Pathway: Drug metabolism - cytochrome P450 - Gordonia abscondita MP11Mi
KEGG pathway gabs00982
Organism: Gordonia abscondita MP11Mi
Derived from the reference map by orthology, which does not show that the pathway is active here.
Only part of this genome's gene assignments is listed here.
Class: Metabolism > Xenobiotics biodegradation and metabolism

[Reactions]
  Aldophosphamide => Alcophosphamide. Aldophosphamide + NADH + H+ <=> Alcophosphamide + NAD+ (R08281, EC 1.1.1.1). Catalysed by S-(hydroxymethyl)glutathione dehydrogenase / alcohol dehydrogenase: adhB_3 (MP11Mi_27500).
  2-Phenyl-1,3-propanediol monocarbamate => 3-Carbamoyl-2-phenylpropionaldehyde. 2-Phenyl-1,3-propanediol monocarbamate + NAD+ <=> 3-Carbamoyl-2-phenylpropionaldehyde + NADH + H+ (R08306, EC 1.1.1.1). Catalysed by S-(hydroxymethyl)glutathione dehydrogenase / alcohol dehydrogenase: adhB_3.
  4-Hydroxy-5-phenyltetrahydro-1,3-oxazin-2-one => 5-Phenyl-1,3-oxazinane-2,4-dione. 4-Hydroxy-5-phenyltetrahydro-1,3-oxazin-2-one + NAD+ <=> 5-Phenyl-1,3-oxazinane-2,4-dione + NADH + H+ (R08310, EC 1.1.1.1). Catalysed by S-(hydroxymethyl)glutathione dehydrogenase / alcohol dehydrogenase: adhB_3.
